A KEGG organism pathway
Organism: Chionomys nivalis (European snow vole) (Eukaryotes > Animals > Mammals > Rodents)
The steps and any description are KEGG's general ones. This genome's genes are matched to them by orthology.
Only part of this genome's gene assignments is listed here.

Interactions and regulation (reference wiring, genes placed by orthology):
  Key: -> activation, -| inhibition, => induced expression, =| repressed expression, --- binding, -+- dissociation, ..> indirect effect, -/- lost interaction, ... state change.
  Ghrh -> Ghrhr
  Ghrhr -> 130881613 [GNAS]
  130881613 [GNAS] -> Adcy1 group (Adcy1, Adcy2, Adcy3, Adcy4, Adcy5, Adcy6, Adcy7, Adcy8, Adcy9)
  Adcy1 group -> 3',5'-Cyclic AMP
  3',5'-Cyclic AMP -> Prkaca/Prkacb
  Prkaca/Prkacb -> Creb1 group (Creb1, Atf2, Atf4, Creb3l2, Creb3l1, Creb3, Creb3l4, Creb5, Atf6b, 130876082 [CREB3], 130876108 [CREB3]) (phosphorylation)
  Prkaca/Prkacb -> Cacna1s group (Cacna1s, Cacna1c, Cacna1d, Cacna1f) (indirect effect)
  Creb1 group => Fos
  Fos => Gh1
  Sst -> Sstr2/Sstr3/Sstr5
  Sstr2/Sstr3/Sstr5 -> Gnai1/Gnai2/Gnai3
  Gnai1/Gnai2/Gnai3 -| Adcy1 group
  Ghsr -> 130879335 [GNAQ]
  Ghsr --- Mrap2
  130879335 [GNAQ] -> Plcb3 group (Plcb3, Plcb4, Plcb1, Plcb2)
  Plcb3 group -> Diacylglycerol; D-myo-Inositol 1,4,5-trisphosphate
  Diacylglycerol -> Prkca/Prkcb/Prkcg
  D-myo-Inositol 1,4,5-trisphosphate -> Itpr1/Itpr2
  Calcium cation -> Prkca/Prkcb/Prkcg
  Prkca/Prkcb/Prkcg -> Cacna1s group
  Gh1 -> Ghr
  Ghr -> Jak2
  Jak2 -> Plcg1/Plcg2; Shc1 group (Shc1, Shc2, Shc3, Shc4); Stat1 group (Stat1, Stat3, Stat5b, 130877254 [STAT5A]); Irs1 group (Irs1, Irs2, Irs4, 130871688 [IRS3]); Ptk2
  Plcg1/Plcg2 -> Diacylglycerol; D-myo-Inositol 1,4,5-trisphosphate
  Shc1 group -> Grb2
  Grb2 -> Sos2/Sos1
  Sos2/Sos1 -> Hras/Kras/Nras
  Hras/Kras/Nras -> Raf1
  Raf1 -> Map2k1 (phosphorylation)
  Map2k1 -> Mapk1/Mapk3 (phosphorylation)
  Mapk1/Mapk3 => Igf1; Junb; Socs1/Socs3; Fos; Igfbp3
  Irs1 group -> Pik3r2 group (Pik3r2, Pik3r3, Pik3r1, Pik3ca, Pik3cb, Pik3cd)
  Pik3r2 group -> Akt2/Akt3/Akt1
  Akt2/Akt3/Akt1 -| Gsk3b
  Akt2/Akt3/Akt1 -> Mtor (indirect effect)
  Mtor => Igf1; Junb; Socs1/Socs3; Fos; Igfbp3
  Gsk3b =| Igf1; Junb; Socs1/Socs3; Fos; Igfbp3
  Stat1 group => Igf1; Junb; Socs1/Socs3; Fos; Igfbp3
  Ptk2 -> Bcar1; Crkl/Crk
  Map2k3/Map2k4/Map2k6 -> Mapk8/Mapk10/Mapk9; Mapk12 group (Mapk12, Mapk11, Mapk14, Mapk13) (phosphorylation)

Genes:
  Pik3ca (130865845): phosphatidylinositol-4,5-bisphosphate 3-kinase catalytic subunit alpha/beta/delta [K00922; EC 2.7.1.153]
  Pik3cb (130873443): phosphatidylinositol-4,5-bisphosphate 3-kinase catalytic subunit alpha/beta/delta [K00922; EC 2.7.1.153]
  Pik3cd (130883854): phosphatidylinositol-4,5-bisphosphate 3-kinase catalytic subunit alpha/beta/delta [K00922; EC 2.7.1.153]
  Plcg1 (130881242): phosphatidylinositol phospholipase C, gamma-1 [K01116; EC 3.1.4.11]
  Pik3r2 (130862594): phosphoinositide-3-kinase regulatory subunit alpha/beta/delta [K02649]
  Pik3r3 (130883455): phosphoinositide-3-kinase regulatory subunit alpha/beta/delta [K02649]
  Pik3r1 (130887180): phosphoinositide-3-kinase regulatory subunit alpha/beta/delta [K02649]
  Prkca (130876971): classical protein kinase C alpha type [K02677; EC 2.7.11.13]
  Hras (130879458): GTPase HRas [K02833]
  Gsk3b (130871057): glycogen synthase kinase 3 beta [K03083; EC 2.7.11.26]
  Sos2 (130882494): son of sevenless [K03099]
  Sos1 (130889027): son of sevenless [K03099]
  Sstr2 (130878327): somatostatin receptor 2 [K04218]
  Sstr3 (130889172): somatostatin receptor 3 [K04219]
  Sstr5 (130878295): somatostatin receptor 5 [K04221]
  Ghsr (130866081): growth hormone secretagogue receptor [K04284]
  Prkaca (130863702): protein kinase A [K04345; EC 2.7.11.11]
  Prkacb (130889394): protein kinase A [K04345; EC 2.7.11.11]
  Grb2 (130878630): growth factor receptor-bound protein 2 [K04364]
  Raf1 (130886275): RAF proto-oncogene serine/threonine-protein kinase [K04366; EC 2.7.11.1]
  Map2k1 (130872680): mitogen-activated protein kinase kinase 1 [K04368; EC 2.7.12.2]
  Mapk1 (130870805): mitogen-activated protein kinase 1/3 [K04371; EC 2.7.11.24]
  Mapk3 (130879475): mitogen-activated protein kinase 1/3 [K04371; EC 2.7.11.24]
  Atf4 (130888772): cyclic AMP-dependent transcription factor ATF-4 [K04374]
  Fos (130883146): proto-oncogene protein c-fos [K04379]
  Map2k4 (130877305): mitogen-activated protein kinase kinase 4 [K04430; EC 2.7.12.2]
  Map2k3 (130878137): mitogen-activated protein kinase kinase 3 [K04432; EC 2.7.12.2]
  Map2k6 (130877181): mitogen-activated protein kinase kinase 6 [K04433; EC 2.7.12.2]
  Crkl (130871854): C-crk adapter molecule crk [K04438]
  Crk (130877412): C-crk adapter molecule crk [K04438]
  Mapk8 (130874297): mitogen-activated protein kinase 8/9/10 (c-Jun N-terminal kinase) [K04440; EC 2.7.11.24]
  Mapk10 (130875479): mitogen-activated protein kinase 8/9/10 (c-Jun N-terminal kinase) [K04440; EC 2.7.11.24]
  Mapk9 (130876768): mitogen-activated protein kinase 8/9/10 (c-Jun N-terminal kinase) [K04440; EC 2.7.11.24]
  Mapk12 (130888470): p38 MAP kinase [K04441; EC 2.7.11.24]
  Mapk11 (130888694): p38 MAP kinase [K04441; EC 2.7.11.24]
  Mapk14 (130890476): p38 MAP kinase [K04441; EC 2.7.11.24]
  Mapk13 (130890636): p38 MAP kinase [K04441; EC 2.7.11.24]
  Jak2 (130879302): Janus kinase 2 [K04447; EC 2.7.10.2]
  Atf2 (130864646): cyclic AMP-dependent transcription factor ATF-2 [K04450]
  Akt2 (130862153): RAC serine/threonine-protein kinase [K04456; EC 2.7.11.1]
  Akt3 (130874822): RAC serine/threonine-protein kinase [K04456; EC 2.7.11.1]
  Akt1 (130882484): RAC serine/threonine-protein kinase [K04456; EC 2.7.11.1]
  Crebbp (130876871): E1A/CREB-binding protein [K04498; EC 2.3.1.48]
  130888524: E1A/CREB-binding protein [K04498; EC 2.3.1.48]
  Ghrhr (130884439): growth hormone releasing hormone receptor [K04584]
  Gnai1 (130866963): guanine nucleotide-binding protein G(i) subunit alpha [K04630]
  Gnai2 (130872781): guanine nucleotide-binding protein G(i) subunit alpha [K04630]
  Gnai3 (130890223): guanine nucleotide-binding protein G(i) subunit alpha [K04630]
  130881613: guanine nucleotide-binding protein G(s) subunit alpha [K04632]
  130879335: guanine nucleotide-binding protein G(q) subunit alpha [K04634]
  Stat3 (130877197): signal transducer and activator of transcription 3 [K04692]
  Socs1 (130878127): suppressor of cytokine signaling 1 [K04694]
  Socs3 (130877775): suppressor of cytokine signaling 3 [K04696]
  Cacna1c (130876870): voltage-dependent calcium channel L type alpha-1C [K04850]
  Cacna1d (130875164): voltage-dependent calcium channel L type alpha-1D [K04851]
  Cacna1f (130868045): voltage-dependent calcium channel L type alpha-1F [K04853]
  Cacna1s (130874212): voltage-dependent calcium channel L type alpha-1S [K04857]
  Itpr1 (130869356): inositol 1,4,5-triphosphate receptor type 1 [K04958]
  Itpr2 (130888731): inositol 1,4,5-triphosphate receptor type 2 [K04959]
  Ghr (130887162): growth hormone receptor [K05080]
  Sst (130872053): somatostatin [K05237]
  Ghrh (130882126): growth hormone-releasing hormone [K05260]
  Gh1 (130878088): growth hormone [K05438]
  Igf1 (130866422): insulin-like growth factor 1 [K05459]
  Ptk2 (130888579): focal adhesion kinase 1 [K05725; EC 2.7.10.2]
  Bcar1 (130863656): breast cancer anti-estrogen resistance 1 [K05726]
  Plcb3 (130879697): phosphatidylinositol phospholipase C, beta [K05858; EC 3.1.4.11]
  Plcb4 (130881153): phosphatidylinositol phospholipase C, beta [K05858; EC 3.1.4.11]
  Plcb1 (130881178): phosphatidylinositol phospholipase C, beta [K05858; EC 3.1.4.11]
  Plcb2 (130881701): phosphatidylinositol phospholipase C, beta [K05858; EC 3.1.4.11]
  Plcg2 (130863547): phosphatidylinositol phospholipase C, gamma-2 [K05859; EC 3.1.4.11]
  Creb1 (130864321): cyclic AMP-responsive element-binding protein 1 [K05870]
  Shc1 (130889391): SHC-transforming protein 1 [K06279]
  Irs2 (130862700): insulin receptor substrate 2 [K07187]
  Mtor (130883329): serine/threonine-protein kinase mTOR [K07203; EC 2.7.11.1]
  Kras (130872316): GTPase KRas [K07827]
  Nras (130889791): GTPase NRas [K07828]
  Adcy1 (130875491): adenylate cyclase 1 [K08041; EC 4.6.1.1]
  Adcy2 (130887307): adenylate cyclase 2 [K08042; EC 4.6.1.1]
  Adcy3 (130873203): adenylate cyclase 3 [K08043; EC 4.6.1.1]
  Adcy4 (130885219): adenylate cyclase 4 [K08044; EC 4.6.1.1]
  Adcy5 (130871078): adenylate cyclase 5 [K08045; EC 4.6.1.1]
  Adcy6 (130888520): adenylate cyclase 6 [K08046; EC 4.6.1.1]
  Adcy7 (130863342): adenylate cyclase 7 [K08047; EC 4.6.1.1]
  Adcy8 (130888580): adenylate cyclase 8 [K08048; EC 4.6.1.1]
  Adcy9 (130876878): adenylate cyclase 9 [K08049; EC 4.6.1.1]
  Junb (130863611): transcription factor jun-B [K09028]
  Creb5 (130879277): cyclic AMP-responsive element-binding protein 5 [K09047]
  130876082: cyclic AMP-responsive element-binding protein 3 [K09048]
  130876108: cyclic AMP-responsive element-binding protein 3 [K09048]
  Creb3l2 (130879071): cyclic AMP-responsive element-binding protein 3 [K09048]
  Creb3l1 (130881356): cyclic AMP-responsive element-binding protein 3 [K09048]
  Creb3 (130888190): cyclic AMP-responsive element-binding protein 3 [K09048]
  Creb3l4 (130889670): cyclic AMP-responsive element-binding protein 3 [K09048]
  Atf6b (130862206): cyclic AMP-dependent transcription factor ATF-6 beta [K09049]
  Igfbp3 (130875863): insulin-like growth factor-binding protein 3 [K10138]
  Stat1 (130867068): signal transducer and activator of transcription 1 [K11220]
  130877254: signal transducer and activator of transcription 5A [K11223]
  Stat5b (130877112): signal transducer and activator of transcription 5B [K11224]
  Irs1 (130867495): insulin receptor substrate 1 [K16172]
  130871688: insulin receptor substrate 3 [K17445]
  Irs4 (130867847): insulin receptor substrate 4 [K17446]
  Shc2 (130875808): SHC-transforming protein 2 [K17447]
  Shc3 (130886139): SHC-transforming protein 3 [K17448]
  Shc4 (130881688): SHC-transforming protein 4 [K17449]
  Prkcb (130879156): classical protein kinase C beta type [K19662; EC 2.7.11.13]
  Prkcg (130869888): classical protein kinase C gamma type [K19663; EC 2.7.11.13]
  Mrap2 (130873273): melanocortin-2 receptor accessory protein 2 [K25968]

Name of this pathway: Growth hormone synthesis, secretion and action - Chionomys nivalis (European snow vole)
KEGG pathway cnl04935
Class: Organismal Systems > Endocrine system
